# DNA damage response > base excision repair (BER) > apurinic/apyrimidinic (AP) endonuclease activities > AP-endonuclease (APE2)

Organism: Sequoiadendron giganteum
Source: MapMan bin assignment (PLAZA 5.0)

Genes assigned to this bin (3):
- SEGI_12703
- SEGI_27797
- SEGI_01145

Identifier: 14.5.10.2
Parent bin: DNA damage response > base excision repair (BER) > apurinic/apyrimidinic (AP) endonuclease activities
